MapMan bin: Amino acid metabolism > biosynthesis > aspartate family > asparagine > glutamine-dependent asparagine synthetase
Species: Chara braunii
Database: MapMan bin assignment (PLAZA 5.0)
Identifier: 4.1.2.1.1
Parent bin: Amino acid metabolism > biosynthesis > aspartate family > asparagine

Genes assigned to this bin (2):
- CBR_g39791
- CBR_g4450
